Organism: Schrenkiella parvula
Source: MapMan bin assignment (PLAZA 5.0)

Genes assigned to this bin (3):
- Sp3g19380
- Sp4g05820
- SpUn0059_0010

MapMan bin: Multi-process regulation > circadian clock system > evening element regulation > Evening Complex (EC) > component ELF3
Identifier: 27.1.6.3.2
Parent bin: Multi-process regulation > circadian clock system > evening element regulation > Evening Complex (EC)
